Pathway: Carbon fixation pathways in prokaryotes - Candidatus Woesebacteria bacterium GW2011_GWF1_31_35
KEGG pathway wba00720
Organism: Candidatus Woesebacteria bacterium GW2011_GWF1_31_35 (Prokaryotes > Bacteria > Bacteria incertae sedis > Bacteria candidate phyla)
The steps and any description are KEGG's general ones. This genome's genes are matched to them by orthology.
Only part of this genome's gene assignments is listed here.
Class: Metabolism > Energy metabolism

Carbon fixation is an important pathway for autotrophs living in various environments. Plants and cyanobacteria fix CO2 as organic compounds using solar energy mainly by the reductive pentose phosphate cycle (also called Calvin cycle, Calvin-Benson cycle, or Calvin-Benson-Bassham cycle). There are, at least, five additional carbon fixation pathways known to exist in autotrophic bacteria and archaea, which differ in reducing compounds, energy source, and oxygen sensitivity of enzymes. (i) The reductive citric acid cycle (Arnon-Buchanan cycle) is found in microaerophiles and anaerobes, such as green sulfur bacteria. In one complete turn of this cycle, four molecules of CO2 are fixed by the enzymes that are sensitive to oxygen, resulting in the production of one molecule of oxaloacetate, which is itself an intermediate of the cycle. (ii) The reductive acetyl-CoA pathway (Wood-Ljungdahl pathway) is found in strictly anaerobic bacteria and archaea (Proteobacteria, Planctomycetes, Spirochaetes, and Euryarchaeota), some of which are methane-forming. A bifunctional enzyme, carbon monoxide dehydrogenase/acetyl-CoA synthase, catalyzes the reactions from CO2 to CO and from CO2 to a methyl group, and then to generate acetyl-CoA. (iii) The 3-hydroxypropionate bicycle is found in some green non-sulphur bacteria of the family Chloroflexaceae. In one complete turn of this bicycle, three molecules of bicarbonate are converted into one molecule of pyruvate. In addition, this bicycle provides the secondary benefit of useful intermediates for biosynthesis: acetyl-CoA, glyoxylate, and succinyl-CoA. (iv) The hydroxypropionate-hydroxybutyrate cycle is found in aerobic Crenarchaeota, Acidianus, Metallosphaera, and Sulfolobales. Some of the intermediates and the carboxylation reactions are the same as in the 3-hydroxypropionate bicycle. One complete turn of this cycle generates two molecules of acetyl-CoA, one of which is reutilized in the the cycle and the other is removed for cell material biosynthesis. (v) The dicarboxylate-hydroxybutyrate cycle was named after its intermediates: succinate (a kind of dicarboxylate) and hydroxybutyrate. This cycle has been found only in Ignicoccus hospitals, a strictly anaerobic hyperthermophilic archaea. Recent genome study suggests that this cycle may exist in Desulfurococcales (to which Ignicoccus belongs) and Thermoproteales (a taxon close to the origin of archaea). The first half of the cycle, from acetyl-CoA to succinate-CoA, corresponds to the reductive citric acid cycle and the latter half of the cycle, from succinate-CoA to two molecules of acetyl-CoA, corresponds to the hydroxypropionate-hydroxybutyrate cycle.

## Reactions
  Pyruvate => Phosphoenolpyruvate. ATP + Pyruvate + H2O <=> AMP + Phosphoenolpyruvate + Orthophosphate (R00199, EC 2.7.9.2). Catalysed by pyruvate, water dikinase: ppsA (UR17_C0001G0800).
